Organism: Stakelama tenebrarum. Proteins placed by automatic annotation (unreviewed entries).

Sub-pathway: heme A from heme O
Step 1 of 1: heme a synthase (EC 1.17.99.9). Genes: ctaA (G5C33_07280, A0A6G6Y437)
  Fe(II)-heme o + 2 A + H2O = Fe(II)-heme a + 2 AH2 [RHEA:63388]

Pathway: heme A biosynthesis (porphyrin-containing compound metabolism) in Stakelama tenebrarum.
